A KEGG organism pathway
Organism: Campylobacter helveticus (Prokaryotes > Bacteria > Campylobacterota > Campylobacter)
Derived from the reference map by orthology, which does not show that the pathway is active here.

Reactions:
Phosphatidylcholine => (9Z,12Z,15Z)-Octadecatrienoic acid. Phosphatidylcholine + H2O <=> 1-Acyl-sn-glycero-3-phosphocholine + (9Z,12Z,15Z)-Octadecatrienoic acid (R07859, EC 3.1.1.4). Catalysed by phospholipase A1/A2: pldA (CHELV3228_1225).
Phosphatidylcholine => (9Z,12Z,15Z)-Octadecatrienoic acid. Phosphatidylcholine + H2O <=> 2-Acyl-sn-glycero-3-phosphocholine + (9Z,12Z,15Z)-Octadecatrienoic acid (R07860, EC 3.1.1.32). Catalysed by phospholipase A1/A2: pldA.

The pathway described above: alpha-Linolenic acid metabolism - Campylobacter helveticus
KEGG pathway chv00592
Class: Metabolism > Lipid metabolism
